Pathway: Motor proteins - Mus caroli (Ryukyu mouse)
KEGG pathway mcal04814
Organism: Mus caroli (Ryukyu mouse) (Eukaryotes > Animals > Mammals > Rodents)
Derived from the reference map by orthology, which does not show that the pathway is active here.
Class: Cellular Processes > Cell motility

Genes
* Dctn1 (110295892): dynactin subunit 1 isoform X8 [K04648]
* Actb (110295381): actin, cytoplasmic 1 [K05692]
* Actg1 (110304283): actin, cytoplasmic 2 [K05692]
* Myl1 (110297204): myosin light chain 1/3, skeletal muscle isoform isoform X1 [K05738]
* Tnnc1 (110309752): troponin C, slow skeletal and cardiac muscles [K05865]
* 110288534: tubulin alpha-1 chain-like [K07374]
* 110291381: tubulin alpha-1B chain [K07374]
* Tuba8 (110295773): tubulin alpha-8 chain [K07374]
* 110296015: tubulin alpha-3 chain [K07374]
* 110297783: tubulin alpha-1C chain-like [K07374]
* Tuba4a (110304519): tubulin alpha-4A chain isoform X1 [K07374]
* Tubal3 (110308300): tubulin alpha chain-like 3 [K07374]
* 110310101: tubulin alpha-1C chain-like [K07374]
* Tubb4a (110284210): tubulin beta-4A chain [K07375]
* Tubb6 (110284425): tubulin beta-6 chain [K07375]
* Tubb1 (110289733): tubulin beta-1 chain [K07375]
* Tubb4b (110290285): tubulin beta-4B chain [K07375]
* Tubb3 (110299689): tubulin beta-3 chain [K07375]
* 110307609: tubulin beta-2B chain isoform X1 [K07375]
* Tubb (110312171): tubulin beta chain [K07375]
* Myo3b (110284618): myosin-IIIb isoform X2 [K08834; EC 2.7.11.1]
* Myo3a (110289542): myosin-IIIa [K08834; EC 2.7.11.1]
* Tpm3 (110290600): tropomyosin alpha-3 chain isoform X1 [K09290]
* Myl2 (110294798): myosin regulatory light chain 2, ventricular/cardiac muscle isoform isoform X1 [K10351]
* Myh14 (110297781): myosin-14 isoform X1 [K10352]
* Myh10 (110304509): myosin-10 [K10352]
* Myh9 (110310114): myosin-9 [K10352]
* Myh11 (110311849): myosin-11 isoform X2 [K10352]
* Acta1 (110299715): actin, alpha skeletal muscle [K10354]
* Myo1h (110294741): unconventional myosin-Ih [K10356]
* Myo1e (110301144): unconventional myosin-Ie [K10356]
* Myo1a (110303184): unconventional myosin-Ia [K10356]
* Myo1g (110304661): unconventional myosin-Ig [K10356]
* Myo1d (110304679): unconventional myosin-Id isoform X1 [K10356]
* Myo1b (110304903): unconventional myosin-Ib isoform X1 [K10356]
* Myo1c (110306108): unconventional myosin-Ic isoform X2 [K10356]
* Myo1f (110312358): unconventional myosin-If [K10356]
* Myo5b (110284461): unconventional myosin-Vb isoform X3 [K10357]
* Myo5c (110302367): unconventional myosin-Vc isoform X1 [K10357]
* Myo5a (110302609): unconventional myosin-Va isoform X4 [K10357]
* Myo6 (110301136): unconventional myosin-VI isoform X3 [K10358]
* Myo7a (110297202): unconventional myosin-VIIa isoform X1 [K10359]
* Myo9b (110299597): unconventional myosin-IXb isoform X6 [K10360]
* Myo9a (110301062): unconventional myosin-IXa isoform X3 [K10360]
* Myo15b (110304582): LOW QUALITY PROTEIN: myosin XVB [K10361]
* Myo15a (110304884): unconventional myosin-XV isoform X1 [K10361]
* Myo18b (110294582): unconventional myosin-XVIIIb [K10362]
* Myo18a (110306120): unconventional myosin-XVIIIa isoform X1 [K10362]
* 110285824: F-actin-capping protein subunit alpha-1-like [K10364]
* 110287639: F-actin-capping protein subunit alpha-1 [K10364]
* Capza1 (110290721): F-actin-capping protein subunit alpha-1 [K10364]
* Capza2 (110296000): F-actin-capping protein subunit alpha-2 [K10364]
* Capza3 (110296890): F-actin-capping protein subunit alpha-3 [K10364]
* Capzb (110292324): F-actin-capping protein subunit beta isoform X2 [K10365]
* Tnni1 (110299952): troponin I, slow skeletal muscle [K10371]
* Tnnt1 (110297461): troponin T, slow skeletal muscle isoform X1 [K10372]
* Tpm1 (110300974): tropomyosin alpha-1 chain isoform X2 [K10373]
* Tpm2 (110292186): tropomyosin beta chain isoform X1 [K10374]
* Tpm4 (110299670): tropomyosin alpha-4 chain [K10375]
* Tubg1 (110304321): tubulin gamma-1 chain [K10389]
* 110304974: tubulin gamma-2 chain [K10389]
* 110303882: LOW QUALITY PROTEIN: tubulin delta chain-like [K10390]
* Tubd1 (110305332): tubulin delta chain [K10390]
* Tube1 (110303678): tubulin epsilon chain [K10391]
* Kif1b (110293708): kinesin-like protein KIF1B isoform X5 [K10392]
* Kif1c (110304248): kinesin-like protein KIF1C [K10392]
* Kif1a (110305215): kinesin-like protein KIF1A isoform X8 [K10392]
* Kif24 (110292789): kinesin-like protein KIF24 [K10393]
* Kif2c (110293187): kinesin-like protein KIF2C isoform X1 [K10393]
* Kif2b (110305088): kinesin-like protein KIF2B [K10393]
* Kif2a (110307959): kinesin-like protein KIF2A isoform X1 [K10393]
* Kif3a (110305246): kinesin-like protein KIF3A isoform X3 [K10394]
* Kif4a (110286518): chromosome-associated kinesin KIF4A [K10395]
* 110289135: chromosome-associated kinesin KIF4A-like [K10395]
* Kif5b (110284486): kinesin-1 heavy chain isoform X1 [K10396; EC 5.6.1.3]
* Kif5a (110302771): kinesin heavy chain [K10396; EC 5.6.1.3]
* Kif5c (110311369): kinesin heavy chain [K10396; EC 5.6.1.3]
* Kif6 (110283705): kinesin-like protein KIF6 [K10397]
* Kif9 (110302098): kinesin-like protein KIF9 isoform X1 [K10397]
* Kif11 (110286034): kinesin-like protein KIF11 [K10398]
* Kif12 (110293476): kinesin-like protein KIF12 isoform X1 [K10399]
* Kif15 (110302069): kinesin-like protein KIF15 [K10400]
* Kif18a (110286613): kinesin-like protein KIF18A isoform X1 [K10401]
* Kif20a (110284784): kinesin-like protein KIF20A [K10402]
* Kif20b (110285753): kinesin-like protein KIF20B isoform X2 [K10402]
* Kif22 (110297923): kinesin-like protein KIF22 isoform X1 [K10403]
* Kif26b (110293389): kinesin-like protein KIF26B isoform X2 [K10404]
* Kif26a (110306932): kinesin-like protein KIF26A isoform X2 [K10404]
* Kifc1 (110283992): kinesin-like protein KIFC1 [K10405; EC 5.6.1.4]
* 110284026: kinesin-like protein KIFC1 [K10405; EC 5.6.1.4]
* Kifc3 (110299845): kinesin-like protein KIFC3 isoform X5 [K10406]
* Kifc2 (110310785): kinesin-like protein KIFC2 isoform X1 [K10406]
* Klc2 (110285585): kinesin light chain 2 [K10407]
* Klc3 (110297583): kinesin light chain 3 isoform X1 [K10407]
* Klc1 (110307396): kinesin light chain 1 isoform X1 [K10407]
* Klc4 (110312518): kinesin light chain 4 isoform X1 [K10407]
* 110288425: LOW QUALITY PROTEIN: dynein heavy chain 7, axonemal-like [K10408]
* Dnah10 (110294292): dynein heavy chain 10, axonemal [K10408]
* 110295232: dynein heavy chain 7, axonemal-like [K10408]
* Dnah6 (110296029): dynein heavy chain 6, axonemal [K10408]
* Dnah3 (110299128): dynein heavy chain 3, axonemal [K10408]
* Dnah17 (110304362): dynein heavy chain 17, axonemal isoform X1 [K10408]
* Dnah2 (110304623): dynein heavy chain 2, axonemal [K10408]
* Dnah9 (110306321): dynein heavy chain 9, axonemal [K10408]
* Dnah11 (110306661): dynein heavy chain 11, axonemal [K10408]
* Dnah1 (110308936): dynein heavy chain 1, axonemal isoform X1 [K10408]
* Dnah12 (110309015): dynein heavy chain 12, axonemal [K10408]
* Dnah5 (110310304): dynein heavy chain 5, axonemal [K10408]
* Dnah14 (110311608): dynein heavy chain 14, axonemal isoform X1 [K10408]
* Dnah8 (110312697): dynein heavy chain 8, axonemal [K10408]
* Dnai1 (110292390): dynein intermediate chain 1, axonemal isoform X1 [K10409]
* Dnali1 (110292691): axonemal dynein light intermediate polypeptide 1 [K10410]
* Dnal1 (110306855): dynein light chain 1, axonemal isoform X1 [K10411]
* Dnal4 (110310497): dynein light chain 4, axonemal isoform X1 [K10412]
* Dync1h1 (110306413): cytoplasmic dynein 1 heavy chain 1 [K10413]
* Dync2h1 (110301164): cytoplasmic dynein 2 heavy chain 1 isoform X2 [K10414]
* Dync1i2 (110290405): cytoplasmic dynein 1 intermediate chain 2 isoform X3 [K10415]
* Dync1i1 (110295973): cytoplasmic dynein 1 intermediate chain 1 isoform X2 [K10415]
* Dync1li2 (110299761): cytoplasmic dynein 1 light intermediate chain 2 isoform X1 [K10416]
* Dync1li1 (110301252): cytoplasmic dynein 1 light intermediate chain 1 [K10416]
* Dync2li1 (110283663): cytoplasmic dynein 2 light intermediate chain 1 [K10417]
* Dynll1 (110294750): dynein light chain 1, cytoplasmic [K10418]
* 110305416: dynein light chain 1, cytoplasmic-like [K10418]
* Dynll2 (110305736): dynein light chain 2, cytoplasmic [K10418]
* 110305945: dynein light chain 1, cytoplasmic [K10418]
* 110308474: dynein light chain 1, cytoplasmic-like [K10418]
* Dynlrb2 (110300620): dynein light chain roadblock-type 2 [K10419]
* Dynlrb1 (110308930): dynein light chain roadblock-type 1 [K10419]
* Dynlt1 (110283702): dynein light chain Tctex-type 1 [K10420]
* Dynlt3 (110286715): dynein light chain Tctex-type 3 [K10420]
* Dctn2 (110302822): dynactin subunit 2 isoform X2 [K10424]
* Dctn3 (110292618): dynactin subunit 3 [K10425]
* Dctn4 (110284726): dynactin subunit 4 isoform X2 [K10426]
* Dctn5 (110298207): dynactin subunit 5 [K10427]
* Dctn6 (110299888): dynactin subunit 6 [K10428]
* Dnai2 (110304928): dynein intermediate chain 2, axonemal isoform X1 [K11143]
* Cenpe (110291273): centromere-associated protein E isoform X1 [K11498]
* Tnnc2 (110289862): troponin C, skeletal muscle [K12042]
* Tnni2 (110298978): troponin I, fast skeletal muscle [K12043]
* Tnni3 (110298605): troponin I, cardiac muscle [K12044]
* Tnnt2 (110289879): troponin T, cardiac muscle isoform X5 [K12045]
* Tnnt3 (110298834): troponin T, fast skeletal muscle isoform X1 [K12046]
* Acta2 (110286110): actin, aortic smooth muscle [K12313]
* Actc1 (110308886): actin, alpha cardiac muscle 1 [K12314]
* Actg2 (110295669): actin, gamma-enteric smooth muscle [K12315]
* Myo10 (110310545): unconventional myosin-X isoform X1 [K12559]
* Myl3 (110301920): myosin light chain 3 [K12749]
* Myl4 (110305335): myosin light chain 4 [K12750]
* 110293161: myosin light polypeptide 6-like [K12751]
* Myl6 (110302967): myosin light polypeptide 6 isoform X1 [K12751]
* Myl6b (110303150): myosin light chain 6B [K12751]
* Myl7 (110305591): myosin regulatory light chain 2, atrial isoform [K12754]
* Myl9 (110285279): myosin regulatory light polypeptide 9 [K12755]
* Myl10 (110295174): myosin regulatory light chain 10 [K12756]
* 110312338: myosin regulatory light chain RLC-A isoform X1 [K12757]
* Myl12b (110312339): myosin regulatory light chain 12B [K12757]
* Myl11 (110297590): myosin regulatory light chain 2, skeletal muscle isoform isoform X1 [K12758]
* Stard9 (110312716): stAR-related lipid transfer protein 9 isoform X1 [K16491]
* Hook3 (110300243): protein Hook homolog 3 isoform X1 [K16536]
* Actr1a (110285608): alpha-centractin isoform X1 [K16575]
* Actr1b (110298344): beta-centractin [K16575]
* Actr10 (110306760): actin-related protein 10 [K16576]
* Bicdl2 (110283948): BICD family-like cargo adapter 2 [K16756]
* Bicdl1 (110294661): BICD family-like cargo adapter 1 isoform X5 [K16756]
* Kif23 (110301886): kinesin-like protein KIF23 isoform X2 [K17387]
* Myo16 (110300477): unconventional myosin-XVI isoform X2 [K17481]
* Myh7 (110309088): myosin-7 [K17751]
* Myh6 (110309092): myosin-6 isoform X2 [K17751]
* Kif13a (110307594): kinesin-like protein KIF13A isoform X1 [K17914]
* Kif13b (110308914): kinesin-like protein KIF13B isoform X1 [K17914]
* Kif14 (110293010): kinesin-like protein KIF14 isoform X1 [K17915]
* Kif16b (110284867): kinesin-like protein KIF16B isoform X4 [K17916]
* Kif7 (110298102): kinesin-like protein KIF7 isoform X1 [K18806]
* Kif3b (110284308): kinesin-like protein KIF3B [K20196]
* Kif3c (110307097): kinesin-like protein KIF3C [K20197]
* Kif17 (110293465): kinesin-like protein KIF17 isoform X5 [K20198]
* Myo7b (110284509): unconventional myosin-VIIb [K21868]
* Kif21a (110310224): kinesin-like protein KIF21A isoform X1 [K24185]
* Kif21b (110311008): kinesin-like protein KIF21B isoform X4 [K24185]
* Kif27 (110308078): kinesin-like protein KIF27 isoform X1 [K24186]
* 110304238: myosin-3 [K24220]
* Myh4 (110304315): myosin-4 isoform X1 [K24220]
* Myh1 (110304375): myosin-1 isoform X1 [K24220]
* 110304385: myosin-8 isoform X2 [K24220]
* 110304608: LOW QUALITY PROTEIN: myosin-2-like [K24220]
* Myh13 (110304719): myosin-13 [K24220]
* Myh7b (110310573): myosin-7B isoform X2 [K24220]
* Myh15 (110311607): myosin-15 [K24220]
* Dnai3 (110290934): WD repeat-containing protein 63 [K24722]
* Dnai4 (110293780): WD repeat-containing protein 78 isoform X1 [K24723]
* Kifap3 (110292780): kinesin-associated protein 3 [K25388]
* Dynlt2 (110312684): tctex1 domain-containing protein 3 isoform X1 [K25419]
* Dynlt4 (110293170): tctex1 domain-containing protein 4 [K25420]
* Dynlt5 (110292262): tctex1 domain-containing protein 1 isoform X1 [K25421]
* Myo19 (110304916): unconventional myosin-XIX isoform X1 [K25838]
* Kif18b (110304644): kinesin-like protein KIF18B [K26156]
* 110294986: LOW QUALITY PROTEIN: kinesin-like protein KIF19 [K26157]
* Kif19 (110305032): kinesin-like protein KIF19 [K26157]
